MapMan bin: Protein modification > lipidation > Cys-linked prenylation
Species: Calamus simplicifolius
Database: MapMan bin assignment (PLAZA 5.0)
Identifier: 18.3.2
Parent bin: Protein modification > lipidation
Child terms with annotated genes: Protein modification > lipidation > Cys-linked prenylation > type-I protein prenyltransferase heterodimer (4); Protein modification > lipidation > Cys-linked prenylation > farnesyl-L-cysteine lyase (FLCY) (2)

Protein modification > lipidation > Cys-linked prenylation > type-I protein prenyltransferase heterodimer (4):
CALSI_Maker00015586, CALSI_Maker00034418, CALSI_Maker00043591, CALSI_Maker00050959

Protein modification > lipidation > Cys-linked prenylation > farnesyl-L-cysteine lyase (FLCY) (2):
CALSI_Maker00010123, CALSI_Maker00027059
